Chondroitin sulfate biosynthesis in Cyprinus carpio

Class: Glycan metabolism. Proteins placed by automatic annotation (unreviewed entries).

Member: protein xylosyltransferase (EC 2.4.2.26). Genes: ENSCCRG00010013036.1 (A0A8C1JD69), ENSCCRG00010016735.1 (A0A8C1JXC8), ENSCCRG00010037603.1 (A0A8C1N7F0), ENSCCRG00010050062.1 (A0A8C1PYW1)
  L-seryl-[protein] + UDP-alpha-D-xylose = 3-O-(beta-D-xylosyl)-L-seryl-[protein] + UDP + H(+) [RHEA:50192]
